Carotenoid biosynthesis in Epidermidibacterium keratini
Subsystem of 1891644.4 (emmamglass/ProbioticsAndWomensHealth), a genome-scale metabolic model of Epidermidibacterium keratini. It holds 4 reactions and 3 genes.
The model file names no subsystems; reactions are grouped by the subsystem or pathway that their identifiers have in BiGG, VMH, KEGG or MetaCyc, so a group may be only a fragment of its pathway.
The model names genes by KEGG entries, such as noo:FE634_21990. These are probably homologs, not this organism's own genes.

1. Prephytoene-Diphosphate Synthase (rxn27520_c), EC 2.5.1.32, 2.5.1.99
   2 Geranylgeranyl diphosphate -> PPi + H+ + Prephytoene diphosphate  (cytosol)
   Genes: noo:FE634_21990 or eke:EK0264_01895

2. Prephytoene-Diphosphate Synthase (rxn28890_c), EC 2.5.1.32
   Prephytoene diphosphate <-> 15-cis-Phytoene + PPi + H+  (cytosol)
   Genes: noo:FE634_21990 or eke:EK0264_01895

3. PSase (rxn28382_c), EC 2.5.1.32
   Prephytoene diphosphate <-> Phytoene + PPi + H+  (cytosol)
   Genes: noo:FE634_21990 or eke:EK0264_01895

4. Lycopene Beta-Cyclase (rxn26505_c), EC 5.5.1.19
   Lycopene -> gamma-Carotene  (cytosol)
   Genes: rain:Rai3103_07455